Dimethylallyl diphosphate biosynthesis in Parazoarcus communis SWub3 = DSM 12120

Class: Isoprenoid biosynthesis. Proteins placed by automatic annotation (unreviewed entries).

Sub-pathway: dimethylallyl diphosphate from (2E)-4-hydroxy-3-methylbutenyl diphosphate
Step 1 of 1: 4-hydroxy-3-methylbut-2-enyl diphosphate reductase (EC 1.17.7.4). Genes: ispH (DNK49_15310, A0A323V6M8)
  dimethylallyl diphosphate + 2 oxidized [2Fe-2S]-[ferredoxin] + H2O = (2E)-4-hydroxy-3-methylbut-2-enyl diphosphate + 2 reduced [2Fe-2S]-[ferredoxin] + 2 H(+) [RHEA:24825]
  isopentenyl diphosphate + 2 oxidized [2Fe-2S]-[ferredoxin] + H2O = (2E)-4-hydroxy-3-methylbut-2-enyl diphosphate + 2 reduced [2Fe-2S]-[ferredoxin] + 2 H(+) [RHEA:24488]
